(1,4)-β-D-xylan degradation

Organism: Trifolium pratense
Source: RedcloverCyc enzyme list, placed on PMN pathways by enzyme name (computationally predicted pathway/genome database)

Reaction steps:
1. a (1→4)-β-D-xylan + n H2O => n (1->4)-β-D-xylan oligosaccharide (EC 3.2.1.8; 3.2.1.8-RXN)
   enzyme: endo-1,4-beta-xylanase, encoded by TP57577_TGAC_V2_GENE38493, TP57577_TGAC_V2_GENE823, TP57577_TGAC_V2_GENE2683, TP57577_TGAC_V2_GENE3258, TP57577_TGAC_V2_GENE3299, TP57577_TGAC_V2_GENE2651, TP57577_TGAC_V2_GENE39074, TP57577_TGAC_V2_GENE13145, TP57577_TGAC_V2_GENE27103, TP57577_TGAC_V2_GENE21128, TP57577_TGAC_V2_GENE27120, TP57577_TGAC_V2_GENE27106, TP57577_TGAC_V2_GENE27132, TP57577_TGAC_V2_GENE13060, TP57577_TGAC_V2_GENE27131, TP57577_TGAC_V2_GENE27081, TP57577_TGAC_V2_GENE30201
2. a (1->4)-β-D-xylan oligosaccharide + n H2O => n β-D-xylopyranose (EC 3.2.1.37; 3.2.1.37-RXN)
   no enzyme is linked to this step in the database

Genes (17): TP57577_TGAC_V2_GENE38493, TP57577_TGAC_V2_GENE823, TP57577_TGAC_V2_GENE2683, TP57577_TGAC_V2_GENE3258, TP57577_TGAC_V2_GENE3299, TP57577_TGAC_V2_GENE2651, TP57577_TGAC_V2_GENE39074, TP57577_TGAC_V2_GENE13145, TP57577_TGAC_V2_GENE27103, TP57577_TGAC_V2_GENE21128, TP57577_TGAC_V2_GENE27120, TP57577_TGAC_V2_GENE27106, TP57577_TGAC_V2_GENE27132, TP57577_TGAC_V2_GENE13060, TP57577_TGAC_V2_GENE27131, TP57577_TGAC_V2_GENE27081, TP57577_TGAC_V2_GENE30201

Identifier: PWY-6717
Pathway class: Glycan Degradation; Xylan Degradation
Evidence in the reference record: computational

Summary (from the reference record of this pathway):
Xylan is found in the cell walls of plants and some green and red algae, and is the major constituent of hemicellulose. By far the more common type of xylan is a (1→4)-β-D-xylan, a linear polymer of β-D-xylopyranose residues linked by (1→4) glycosidic bonds. This polysaccharide backbone is often decorated by additional sugars, forming complex polymers such as arabinoxylan and glucuronoxylan. Arabinoxylans have been identified in wheat, rye, barley, oat, rice, sorghum, as well as in some other plants: pangola grass, bamboo shoots and rye grass. Glucuronoxylans and glucuronoarabinoxylans are located mainly in the secondary wall and function as an adhesive by forming covalent and non-covalent bonds with lignin, cellulose and other polymers essential to the integrity of the cell wall. Angiosperm (hardwood) glucuronoxylans also have a high rate of substitution (70–80%) by acetyl groups, at position 2 and/or 3 of the β-D-xylopyranosyl The degradation of cell wall is immensely important in industrial production as a supplement in animal feed, food and beverages, textiles, bleaching and production of biofuels. The main enzymes involved in xylan degradation are the xylanases. These enzymes are produced mainly by microorganisms that break down plant cell walls, but are also present in marine algae, protozoans, crustaceans, insects, snails and seeds of land plants [PMID 9118232]. The principle source of xylanases for the industry are filamentous fungi, since they secrete these enzymes into the medium and their xylanase levels are very high [PMID 15944805]. In recent years there has been a focus on xylanases from extremophiles that can withstand high temperatures and extreme pH found during industrial processes [PMID 21120468]. Due to the complex structure of xylan polymers, degradation requires a number of different types of enzymes working in tandem. These include endoxylanases (EC 3.2.1.8, endo-1,4-β-xylanase; EC 3.2.1.136, glucuronoarabinoxylan endo-1,4-β-xylanase), β-xylosidases (EC 3.2.1.156, oligosaccharide reducing-end xylanase; EC 3.2.1.37, xylan 1,4-β-xylosidase), ferulate esterases (EC 3.1.1.73), acetylxylan esterases (EC 3.1.1.72), α-glucuronidases (EC 3.2.1.139), arabinases (EC 3.2.1.99 and arabinofuranosidases (EC 3.2.1.55).
